A KEGG organism pathway
Organism: Nakamurella antarctica (Prokaryotes > Bacteria > Actinomycetota > Nakamurella)
Projected from a reference pathway through KEGG orthologs, so not all of it need apply to this organism.
Only part of this genome's gene assignments is listed here.

Genes:
  EH165_07090: ATP-dependent DNA ligase [K01971; EC 6.5.1.1]

Name of this pathway: Non-homologous end-joining - Nakamurella antarctica
KEGG pathway nak03450
Class: Genetic Information Processing > Replication and repair

Nonhomologous end joining (NHEJ) eliminates DNA double-strand breaks (DSBs) by direct ligation. NHEJ involves binding of the KU heterodimer to double-stranded DNA ends, recruitment of DNA-PKcs (MRX complex in yeast), processing of ends, and recruitment of the DNA ligase IV (LIG4)-XRCC4 complex, which brings about ligation. A recent study shows that bacteria accomplish NHEJ using just two proteins (Ku and DNA ligase), whereas eukaryotes require many factors. NHEJ repairs DSBs at all stages of the cell cycle, bringing about the ligation of two DNA DSBs without the need for sequence homology, and so is error-prone.
